# Biosynthesis of vancomycin group antibiotics - Streptomyces mobaraensis
KEGG pathway smob01055
Organism: Streptomyces mobaraensis (Prokaryotes > Bacteria > Actinomycetota > Streptomyces)
Derived from the reference map by orthology, which does not show that the pathway is active here.
Only part of this genome's gene assignments is listed here.
Class: Metabolism > Metabolism of terpenoids and polyketides

Reactions:
dTDP-glucose => dTDP-4-oxo-6-deoxy-D-glucose. dTDP-glucose <=> dTDP-4-oxo-6-deoxy-D-glucose + H2O (R06513, EC 4.2.1.46). Catalysed by dTDP-glucose 4,6-dehydratase: J7W19_01760, rfbB (J7W19_10995), J7W19_17700, rfbB (J7W19_17725).
dTDP-4-oxo-6-deoxy-D-glucose => dTDP-3,4-dioxo-2,6-dideoxy-D-glucose. dTDP-4-oxo-6-deoxy-D-glucose <=> dTDP-3,4-dioxo-2,6-dideoxy-D-glucose + H2O (R05518, EC 4.2.1.159). Catalysed by dTDP-4-dehydro-6-deoxy-alpha-D-glucopyranose 2,3-dehydratase: J7W19_17605, J7W19_28800.
dTDP-3,4-dioxo-2,6-dideoxy-D-glucose => dTDP-3-amino-2,3,6-trideoxy-4-keto-D-glucose. dTDP-3,4-dioxo-2,6-dideoxy-D-glucose + L-Glutamate <=> dTDP-3-amino-2,3,6-trideoxy-4-keto-D-glucose + 2-Oxoglutarate (R06631, EC 2.6.1.-). Catalysed by dTDP-3-amino-2,3,6-trideoxy-4-keto-D-glucose/dTDP-3-amino-3,4,6-trideoxy-alpha-D-glucose/dTDP-2,6-dideoxy-D-kanosamine transaminase: J7W19_00830.

Other genes on the map:
J7W19_11085: glycosyltransferase family 1 protein [K16444; EC 2.4.1.310]
